# Carbohydrate metabolism > nucleotide sugar biosynthesis > UDP-N-acetylglucosamine biosynthesis > salvage biosynthesis > N-acetylglucosamine kinase

Organism: Lupinus albus
Source: MapMan bin assignment (PLAZA 5.0)

Genes assigned to this bin (1):
- Lalb_Chr10g0106401

Identifier: 3.13.9.2.1
Parent bin: Carbohydrate metabolism > nucleotide sugar biosynthesis > UDP-N-acetylglucosamine biosynthesis > salvage biosynthesis
